# Cytoskeleton organisation > nuclear dynamics

Organism: Eragrostis curvula
Source: MapMan bin assignment (PLAZA 5.0)

Cytoskeleton organisation > nuclear dynamics > nuclear envelope to cytoskeleton bridging (3):
EJB05_00198, EJB05_27450, EJB05_27477

Cytoskeleton organisation > nuclear dynamics > nuclear movement (6):
EJB05_01098, EJB05_32293, EJB05_32795, EJB05_39169, EJB05_43477, EJB05_48492

Cytoskeleton organisation > nuclear dynamics > nuclear shape determination (9):
EJB05_19719, EJB05_24578, EJB05_16254, EJB05_18246, EJB05_34026, EJB05_16854, EJB05_16267, EJB05_39967, EJB05_41804

Identifier: 20.4
Parent bin: Cytoskeleton organisation
Child terms with annotated genes: Cytoskeleton organisation > nuclear dynamics > nuclear envelope to cytoskeleton bridging (3); Cytoskeleton organisation > nuclear dynamics > nuclear movement (6); Cytoskeleton organisation > nuclear dynamics > nuclear shape determination (9)
